# Carbohydrate metabolism > starch metabolism > degradation > hydrolysis and phosphorolysis > starch-debranching activities

Organism: Carpinus fangiana
Source: MapMan bin assignment (PLAZA 5.0)

Carbohydrate metabolism > starch metabolism > degradation > hydrolysis and phosphorolysis > starch-debranching activities > isoamylase (ISA3) (1):
Cfa017894

Carbohydrate metabolism > starch metabolism > degradation > hydrolysis and phosphorolysis > starch-debranching activities > pullulanase (PU1) (1):
Cfa001784

Identifier: 3.2.3.3.2
Parent bin: Carbohydrate metabolism > starch metabolism > degradation > hydrolysis and phosphorolysis
Child terms with annotated genes: Carbohydrate metabolism > starch metabolism > degradation > hydrolysis and phosphorolysis > starch-debranching activities > isoamylase (ISA3) (1); Carbohydrate metabolism > starch metabolism > degradation > hydrolysis and phosphorolysis > starch-debranching activities > pullulanase (PU1) (1)
